MapMan bin: DNA damage response > homologous recombination repair (HR) > exonuclease (EXO1)
Species: Triticum aestivum
Database: MapMan bin assignment (PLAZA 5.0)
Identifier: 14.3.4
Parent bin: DNA damage response > homologous recombination repair (HR)

Genes assigned to this bin (5):
- LOC123079364 (exonuclease 1)
- LOC123070984 (exonuclease 1)
- LOC123165186 (exonuclease 1)
- LOC123156989 (exonuclease 1)
- LOC123062234 (exonuclease 1)
